Selenocysteinyl-tRNA(Sec) biosynthesis in Rhodobacter viridis

Class: Aminoacyl-tRNA biosynthesis. Proteins placed by automatic annotation (unreviewed entries).

Sub-pathway: L-seryl-tRNA(Sec) from L-serine and tRNA(Sec)
Step 1 of 1: serine--tRNA ligase (EC 6.1.1.11). Genes: serS (C8J30_106140, A0A318U011)
  tRNA(Sec) + L-serine + ATP = L-seryl-tRNA(Sec) + AMP + diphosphate + H(+) [RHEA:42580]
  tRNA(Ser) + L-serine + ATP = L-seryl-tRNA(Ser) + AMP + diphosphate + H(+) [RHEA:12292]
